Organism: Mus musculus (translated from human by orthology)

Regulation collected from pathway and interaction resources:
Mitf (Microphthalmia-associated transcription factor) induces transcription of [this gene product] [PAZAR, TFactS, DoRothEA confidence A; PMID 19067971, 1999537]

Target: Gpr143
Identifier: P70259
Protein name: G protein-coupled receptor 143